CTP biosynthesis via salvage pathway in Anaerobranca californiensis DSM 14826

Class: Pyrimidine metabolism. Proteins placed by automatic annotation (unreviewed entries).

Sub-pathway: CTP from cytidine
Step 1 of 3: uridine/cytidine kinase (EC 2.7.1.48). Genes: udk (SAMN02745227_00464, A0A1M6LCY5)
  uridine + ATP = UMP + ADP + H(+) [RHEA:16825]
  cytidine + ATP = CMP + ADP + H(+) [RHEA:24674]
